UMP biosynthesis via salvage pathway in Alkaliphilus pronyensis

Class: Pyrimidine metabolism. Proteins placed by automatic annotation (unreviewed entries).

Sub-pathway: UMP from uracil
Step 1 of 1: uracil phosphoribosyltransferase (EC 2.4.2.9). Genes: upp (F8154_00770, A0A6I0FKW3)
  UMP + diphosphate = 5-phospho-alpha-D-ribose 1-diphosphate + uracil [RHEA:13017]

Sub-pathway: UMP from uridine
Step 1 of 1: uridine/cytidine kinase (EC 2.7.1.48). Genes: udk (F8154_03405, A0A6I0FAK4)
  cytidine + ATP = CMP + ADP + H(+) [RHEA:24674]
  uridine + ATP = UMP + ADP + H(+) [RHEA:16825]
